L-leucine biosynthesis in Loktanella atrilutea

Class: Amino-acid biosynthesis. Proteins placed by automatic annotation (unreviewed entries).

Sub-pathway: L-leucine from 3-methyl-2-oxobutanoate
Step 1 of 4: 2-isopropylmalate synthase (EC 2.3.3.13). Genes: leuA (SAMN05444339_108100, A0A1M5CUF7)
  3-methyl-2-oxobutanoate + acetyl-CoA + H2O = (2S)-2-isopropylmalate + CoA + H(+) [RHEA:21524]
Step 2 of 4: 3-isopropylmalate dehydratase (EC 4.2.1.33). Genes: leuC (SAMN05444339_103102, A0A1M4YFH3), leuD (SAMN05444339_103103, A0A1M4YFQ6)
  (2R,3S)-3-isopropylmalate = (2S)-2-isopropylmalate [RHEA:32287]
Step 3 of 4: 3-isopropylmalate dehydrogenase (EC 1.1.1.85). Genes: leuB (SAMN05444339_103106, A0A1M4YGF2)
  (2R,3S)-3-isopropylmalate + NAD(+) = 4-methyl-2-oxopentanoate + CO2 + NADH [RHEA:32271]
Step 4 of 4: branched-chain-amino-acid transaminase (EC 2.6.1.42). Genes: ilvE (SAMN05444339_103281, A0A1M4YXN0)
  L-leucine + 2-oxoglutarate = 4-methyl-2-oxopentanoate + L-glutamate [RHEA:18321]
  L-valine + 2-oxoglutarate = 3-methyl-2-oxobutanoate + L-glutamate [RHEA:24813]
  L-isoleucine + 2-oxoglutarate = (S)-3-methyl-2-oxopentanoate + L-glutamate [RHEA:24801]
